Galactose metabolism in Octadecabacter antarcticus 307

Class: Carbohydrate metabolism. Proteins placed by automatic annotation (unreviewed entries).

Member: UDP-glucose 4-epimerase (EC 5.1.3.2). Genes: galE (OAN307_c47120, M9RE75)
  UDP-alpha-D-glucose = UDP-alpha-D-galactose [RHEA:22168]
